Organism: Maritalea myrionectae. Proteins placed by automatic annotation (unreviewed entries).

Sub-pathway: L-glutamate from L-proline
Step 2 of 2: L-glutamate gamma-semialdehyde dehydrogenase (EC 1.2.1.88); proline dehydrogenase (EC 1.5.5.2). Genes: MXMO3_00325 (A0A2R4MA30)
  L-glutamate 5-semialdehyde + NAD(+) + H2O = L-glutamate + NADH + 2 H(+) [RHEA:30235]
  L-proline + a quinone = (S)-1-pyrroline-5-carboxylate + a quinol + H(+) [RHEA:23784]

Pathway: L-proline degradation into L-glutamate (amino-acid degradation) in Maritalea myrionectae.
